Isopentenyl diphosphate biosynthesis via mevalonate pathway in Lactobacillus apis

Class: Isoprenoid biosynthesis. Proteins placed by automatic annotation (unreviewed entries).

Other members. Genes: JF72_07060 (A0A0F4LSX2), JF72_07040 (A0A0F4LV80)
